Hydrolases: acting on ester bonds (EC 3.1) in the metabolic network rhea_PHANO of Phaeosphaeria nodorum (strain SN15 / ATCC MYA-4574 / FGSC 10173) (Glume blotch fungus) (Parastagonospora nodorum)

- ADP-ribose 1''-phosphate phosphatase: ADP-beta-D-ribose + phosphate <=> 2 H(+) + ADP-alpha-D-ribose 1''-phosphate + H2O [generic compartment 1]. Genes: SNOG_08844. EC 3.1.3.84
- triacylglycerol lipase: a fatty acid + a diacylglycerol <=> a triacylglycerol + H2O [generic compartment 1]. Genes: SNOG_02073. EC 3.1.1.3
- lysophospholipase: a 1-acyl-sn-glycero-3-phosphocholine + H2O <=> a fatty acid + sn-glycerol 3-phosphocholine [generic compartment 1]. Genes: SNOG_08222. EC 3.1.1.5
- 2',3'-cyclic-nucleotide 3'-phosphodiesterase: a nucleoside 2',3'-cyclic phosphate + H2O <=> a nucleoside 2'-phosphate [generic compartment 1]. Genes: SNOG_07066. EC 3.1.4.37
